Organism: Brachypodium distachyon
Source: MapMan bin assignment (PLAZA 5.0)

Genes assigned to this bin (14):
- LOC100829646 (BEL1-like homeodomain protein 11)
- LOC100835424 (BEL1-like homeodomain protein 7)
- LOC100838559 (homeobox protein BEL1 homolog)
- LOC100835876 (BEL1-like homeodomain protein 1)
- LOC100846373 (BEL1-like homeodomain protein 7)
- LOC100828705 (BEL1-like homeodomain protein 4)
- LOC100822753 (homeobox protein ATH1)
- LOC100839252 (BEL1-like homeodomain protein 4)
- LOC100826682 (BEL1-like homeodomain protein 7)
- LOC100822848 (BEL1-like homeodomain protein 9)
- LOC100833334 (BEL1-like homeodomain protein 2)
- LOC100823746 (BEL1-like homeodomain protein 9)
- LOC100829358 (BEL1-like homeodomain protein 7)
- LOC100844103 (homeobox protein BEL1 homolog)

MapMan bin: RNA biosynthesis > transcriptional regulation > Homeobox  transcription factor superfamily > transcription factor (BEL)
Identifier: 15.5.3.5
Parent bin: RNA biosynthesis > transcriptional regulation > Homeobox  transcription factor superfamily
